23S rRNA modification in Euzebya pacifica DY32-46

Genome GCF_003344865.1 (Actinomycetota); 3 of 12 orthologous groups present.

- RlmM, 23S rRNA C2498 (ribose-2'-O)-methylase RlmM (COG2933; EC 2.1.1.186): DVS28_RS24540 (WP_114594390.1, 311 aa)
- RlmN, 23S rRNA A2503 and tRNA A37 adenine C2-methylase RlmN (COG0820; EC 2.1.1.192): DVS28_RS16730 (WP_216826096.1, 412 aa)
- RluA, 23S rRNA- or tRNA-specific pseudouridine synthase RluA (COG0564; EC 5.4.99.28;EC 5.4.99.29): DVS28_RS14215 (WP_114592037.1, 308 aa)
Not found in this genome: RlmE (COG0293), RlmF (COG3129), RlmH (COG1576), RlmJ (COG2961), RlmK (COG1092), RlmL (COG0116), RlhA (COG0826), MrnC (COG1939), YhaM (COG3481)
